Isoprenoid biosynthesis in Flaviramulus BrNp1-15

Genome GCF_022259695.1 (Bacteroidota); 7 of 18 orthologous groups present.

- GpsA, Glycerol-3-phosphate dehydrogenase (COG0240; EC 1.1.1.94): MBM09_RS01055 (WP_238674997.1, 333 aa)
- HMG1, Hydroxymethylglutaryl-CoA reductase (COG1257; EC 1.1.1.34): MBM09_RS05115 (WP_238675771.1, 440 aa)
- ERG12, Mevalonate kinase (COG1577; EC 2.7.1.36): MBM09_RS03855 (WP_238675538.1, 309 aa), MBM09_RS05110 (WP_238675770.1, 301 aa)
- MVD1, Mevalonate pyrophosphate decarboxylase (COG3407; EC 4.1.1.33): MBM09_RS03850 (WP_238675537.1, 367 aa)
- Idi, Isopentenyldiphosphate isomerase (COG1443; EC 5.3.3.2): MBM09_RS07370 (WP_238676208.1, 185 aa), MBM09_RS13660 (WP_238674278.1, 175 aa)
- LldD, Isopentenyl-diphosphate delta-isomerase (COG1304; EC 5.3.3.2): MBM09_RS08885 (WP_238673349.1, 384 aa)
- IspA, Geranylgeranyl pyrophosphate synthase (COG0142; EC 2.5.1.10): MBM09_RS00550 (WP_238674901.1, 324 aa), MBM09_RS15250 (WP_238674572.1, 325 aa)
Not found in this genome: GlpA (COG0578), DAK1 (COG2376), GldA (COG0371), PksG (COG3425), ERG8 (COG3890), Dxr (COG0743), IspD (COG1211), IspE (COG1947), IspF (COG0245), IspG (COG0821), IspH (COG0761)
